A KEGG organism pathway
Organism: Theobroma cacao (cacao) (Eukaryotes > Plants > Eudicots > Mallow family)
Derived from the reference map by orthology, which does not show that the pathway is active here.

[Interactions and regulation (reference wiring, genes placed by orthology)]
- RAPTOR1 binds TOR.
- TOR binds LOC18599020.
- The complex of RAPTOR1 + TOR + LOC18599020 inhibits the complex of 18597680 [ULK2] + ATG13/18611770 [ATG13] + 18589024 [ATG11] + 18611066 [ATG101] by phosphorylation.
- The complex of RAPTOR1 + TOR + LOC18599020 activates TAP46.
- TAP46 activates PP2A-4 group (PP2A-4, LOC18507049, LOC18589621, LOC18609327).
- PP2A-4 group inhibits the complex of 18597680 [ULK2] + ATG13/18611770 [ATG13] + 18589024 [ATG11] + 18611066 [ATG101] by dephosphorylation.
- 18597680 [ULK2] activates ATG13/18611770 [ATG13].
- ATG13/18611770 [ATG13] binds 18611066 [ATG101] and 18589024 [ATG11].
- 18589024 [ATG11] binds 18611066 [ATG101].
- VPS34 activates 1-Phosphatidyl-D-myo-inositol by phosphorylation.
- ATG10 activates ATG12A.
- APG5 binds ATG12A.
- 18605006 [ATG16L1] binds the complex of ATG12A + APG5.
- The complex of 18605006 [ATG16L1] + ATG12A + APG5 indirectly activates ATG8F group (ATG8F, APG8H, 18597160 [GABARAP], 18610109 [GABARAP], 18614353 [GABARAP]).
- The complex of 18605006 [ATG16L1] + ATG12A + APG5 activates ATG3.
- ATG3 activates ATG8F group.
- 18612877 [ATG4] activates ATG8F group.
- 18612877 [ATG4] inhibits the complex of ATG8F group + Phosphatidylethanolamine.
- APG7 activates ATG12A and ATG8F group.

[Genes]
- RAPTOR1 (18602269): regulatory-associated protein of TOR 1 [K07204]
- TOR (18608126): serine/threonine-protein kinase TOR [K07203; EC 2.7.11.1]
- LOC18599020 (18599020): protein LST8 homolog [K08266]
- 18597680: serine/threonine-protein kinase ATG1c [K08269; EC 2.7.11.1]
- ATG13 (18605896): autophagy-related protein 13a [K08331]
- 18611770: autophagy-related protein 13b [K08331]
- 18611066: autophagy-related protein 101 [K19730]
- 18589024: autophagy-related protein 11 [K08330]
- TAP46 (18605782): PP2A regulatory subunit TAP46 [K17606]
- LOC18507049 (18507049): serine/threonine-protein phosphatase PP2A catalytic subunit [K04382; EC 3.1.3.16]
- LOC18589621 (18589621): serine/threonine-protein phosphatase PP2A-2 catalytic subunit [K04382; EC 3.1.3.16]
- PP2A-4 (18599178): serine/threonine-protein phosphatase PP2A-3 catalytic subunit [K04382; EC 3.1.3.16]
- LOC18609327 (18609327): serine/threonine-protein phosphatase PP2A catalytic subunit [K04382; EC 3.1.3.16]
- APG9 (18613165): autophagy-related protein 9 [K17907]
- 18607920: autophagy-related protein 2 [K17906]
- ATG18B (18589045): autophagy-related protein 18b [K17908]
- ATG6 (18613988): beclin-1-like protein [K08334]
- VPS34 (18609484): phosphatidylinositol 3-kinase, root isoform [K00914; EC 2.7.1.137]
- VPS15 (18588496): probable serine/threonine-protein kinase vps15 [K08333; EC 2.7.11.1]
- ATG12A (18596213): ubiquitin-like protein ATG12 [K08336]
- APG5 (18601270): autophagy protein 5 [K08339]
- 18605006: autophagy-related protein 16 [K17890]
- APG7 (18596704): ubiquitin-like modifier-activating enzyme atg7 [K08337]
- ATG10 (18612598): ubiquitin-like-conjugating enzyme ATG10 [K17888]
- ATG3 (18614410): autophagy-related protein 3 [K08343]
- 18597160: autophagy-related protein 8C [K08341]
- ATG8F (18606282): autophagy-related protein 8f [K08341]
- 18610109: autophagy-related protein 8A [K08341]
- APG8H (18613781): autophagy-related protein 8i [K08341]
- 18614353: autophagy-related protein 8f [K08341]
- 18612877: cysteine protease ATG4 [K08342; EC 3.4.22.-]

Name of this pathway: Autophagy - other - Theobroma cacao (cacao)
KEGG pathway tcc04136
Class: Cellular Processes > Transport and catabolism

Autophagy is a degradative pathway for the removal of cytoplasmic materials in eukaryotic cells, and is characterized by the formation of a double-membrane structure called the autophagosome, either in a housekeeping capacity or during stress and senescence. The process of autophagy could be divided into several stages: induction, vesicle nucleation, elongation and closure, and fusion and digestion. Most essential autophagic machineries are conserved throughout eukaryotes (see map04140 for animals and map04138 for fungi). This map is for other eukaryotes including plants and protists, where autophagy related genes (ATGs) play similar roles in the life cycle. However, autophagy has been relatively less studied in lower eukaryotes.
